Organism: Caldilinea aerophila DSM 14535 NBRC 104270, genome GCF_000281175.1 (Chloroflexota); 7 of 10 orthologous groups of one pathway present.

- ThrA, Homoserine dehydrogenase (COG0460; EC 1.1.1.3): CLDAP_RS04245 (WP_014432122.1, 351 aa), CLDAP_RS04760 (WP_014432225.1, 372 aa)
  (1) L-homoserine + NAD(+) = L-aspartate 4-semialdehyde + NADH + H(+). (2) L-homoserine + NADP(+) = L-aspartate 4-semialdehyde + NADPH + H(+)
- MetC, Cystathionine gamma-synthase (COG0626; EC 2.5.1.48): CLDAP_RS02360 (WP_197537616.1, 377 aa), CLDAP_RS08160 (WP_014432877.1, 407 aa), CLDAP_RS14070 (WP_014434069.1, 428 aa)
  O-succinyl-L-homoserine + L-cysteine = L,L-cystathionine + succinate + H(+)
- MET2, Homoserine O-acetyltransferase (COG2021; EC 2.3.1.31): CLDAP_RS08735 (WP_014432994.1, 410 aa)
  L-homoserine + acetyl-CoA = O-acetyl-L-homoserine + CoA
- MET17, O-acetylhomoserine sulfhydrylase (COG2873; EC 2.5.1.49): CLDAP_RS08740 (WP_014432995.1, 431 aa)
  O-acetyl-L-homoserine + methanethiol = L-methionine + acetate + H(+)
- MetH1, Methionine synthase I (cobalamin-dependent), methyltransferase domain (COG0646; EC 2.1.1.13): CLDAP_RS10000 (WP_070097080.1, 324 aa), CLDAP_RS17660 (WP_014434803.1, 625 aa)
  (6S)-5-methyl-5,6,7,8-tetrahydrofolate + L-homocysteine = (6S)-5,6,7,8-tetrahydrofolate + L-methionine
- MetH2, Methionine synthase I, cobalamin-binding domain (COG1410; EC 2.1.1.13): CLDAP_RS10015 (WP_014433254.1, 300 aa)
  (6S)-5-methyl-5,6,7,8-tetrahydrofolate + L-homocysteine = (6S)-5,6,7,8-tetrahydrofolate + L-methionine
- MetK, S-adenosylmethionine synthetase (COG0192; EC 2.5.1.6): CLDAP_RS09025 (WP_044276360.1, 408 aa)
  L-methionine + ATP + H2O = S-adenosyl-L-methionine + phosphate + diphosphate
Not found in this genome: MetA (COG1897), MetE (COG0620), MetK2 (COG1812)

Pathway or system: Methionine biosynthesis.
